Lipid A biosynthesis in Gloeothece verrucosa PCC 7822

Genome GCF_000147335.1 (Cyanobacteriota); 4 of 9 orthologous groups present.

- LpxA, Acyl-[acyl carrier protein]--UDP-N-acetylglucosamine O-acyltransferase (COG1043; EC 2.3.1.129): CYAN7822_RS15770 (WP_013323271.1, 276 aa)
  a (3R)-hydroxyacyl-[ACP] + UDP-N-acetyl-alpha-D-glucosamine = a UDP-3-O-[(3R)-3-hydroxyacyl]-N-acetyl-alpha-D-glucosamine + holo-[ACP]
- LpxC, UDP-3-O-acyl-N-acetylglucosamine deacetylase (COG0774; EC 3.5.1.108): CYAN7822_RS20925 (WP_013324246.1, 283 aa)
  a UDP-3-O-[(3R)-3-hydroxyacyl]-N-acetyl-alpha-D-glucosamine + H2O = a UDP-3-O-[(3R)-3-hydroxyacyl]-alpha-D-glucosamine + acetate
- LpxD, UDP-3-O-[3-hydroxymyristoyl] glucosamine N-acyltransferase (COG1044; EC 2.3.1.191): CYAN7822_RS10685 (WP_013322275.1, 348 aa)
  a UDP-3-O-[(3R)-3-hydroxyacyl]-alpha-D-glucosamine + a (3R)-hydroxyacyl-[ACP] = a UDP-2-N,3-O-bis[(3R)-3-hydroxyacyl]-alpha-D-glucosamine + holo-[ACP] + H(+)
- LpxB, Lipid A disaccharide synthetase (COG0763; EC 2.4.1.182): CYAN7822_RS15775 (WP_013323272.1, 384 aa), CYAN7822_RS26440 (WP_013325327.1, 424 aa)
  a lipid X + a UDP-2-N,3-O-bis[(3R)-3-hydroxyacyl]-alpha-D-glucosamine = a lipid A disaccharide + UDP + H(+)
Not found in this genome: LpxK (COG1663), KdsA (COG2877), KdsB (COG1212), KdtA (COG1519), LpxP (COG1560)
